Tyrosine metabolism in Kluyvera intermedia FOSA7093
Subsystem of AGORA2 Kluyvera intermedia FOSA7093, a genome-scale metabolic model of Kluyvera intermedia FOSA7093, version 2.01. It holds 4 reactions and 14 genes.
Reactions are grouped by the subsystem they have in other AGORA2 strains.

- NAD+ + Prephenate -> 3-(4-hydroxyphenyl)pyruvate + CO2 + NADH in the cytoplasm. prephenate dehydrogenase (EC 1.3.1.12), encoded by AB182_RS05460.
- 2-Oxoglutarate + L-tyrosine <-> 3-(4-hydroxyphenyl)pyruvate + L-glutamate in the cytoplasm. Tyrosine Transaminase (EC 2.6.1.1, 2.6.1.5, 2.6.1.57, 2.6.1.9), encoded by AB182_RS18405 or AB182_RS14535 or AB182_RS11930 or AB182_RS12665 or AB182_RS16440 or AB182_RS04700 or AB182_RS28750 or AB182_RS11745 or AB182_RS19570 or AB182_RS23365 or AB182_RS28785 or (AB182_RS07990 and unknown gene).
- NADP+ + Prephenate -> 3-(4-hydroxyphenyl)pyruvate + CO2 + NADPH in the cytoplasm. PrephenateNADP+ oxidoreductase(decarboxylating) (EC 1.3.1.13), encoded by AB182_RS05460.
- H+ + L-tyrosine -> CO2 + Tyramine in the cytoplasm. L-Tyrosine Carboxy-Lyase (EC 4.1.1.25, 4.1.1.28), encoded by AB182_RS17570.

Genes: AB182_RS05460, AB182_RS17570, AB182_RS18405, AB182_RS14535, AB182_RS11930, AB182_RS12665, AB182_RS16440, AB182_RS04700, AB182_RS28750, AB182_RS11745, AB182_RS19570, AB182_RS23365, AB182_RS28785, AB182_RS07990